One subsystem of AGORA2 Roseburia inulinivorans ERR1203941, a genome-scale metabolic model of Roseburia inulinivorans ERR1203941, version 2.01: 11 reactions and 13 genes.

- D-Fructose 1-phosphate <-> Dihydroxyacetone phosphate + D-Glyceraldehyde in the cytosol. D-Fructose 1-Phosphate D-Glyceraldehyde-3-Phosphate-Lyase (EC 4.1.2.13), encoded by ERR1203941.contigs.RAST.CDS.72 or ERR1203941.contigs.RAST.CDS.2283 or ERR1203941.contigs.RAST.CDS.3486. Rhea 30854; KEGG R02568; MetaNetX MNXR99460.
- L-Fuculose 1-phosphate <-> Dihydroxyacetone phosphate + (S)-lactaldehyde in the cytosol. L-fuculose 1-phosphate aldolase (EC 4.1.2.17), no gene assigned. MetaNetX MNXR82812.
- L-Rhamnulose 1-phosphate <-> Dihydroxyacetone phosphate + (S)-lactaldehyde in the cytosol. Rhamnulose-1-phosphate aldolase (EC 4.1.2.19), encoded by ERR1203941.contigs.RAST.CDS.511. MetaNetX MNXR84117.
- L-fucose <-> L-fuculose in the cytosol. L-fucose isomerase (EC 5.3.1.25), encoded by ERR1203941.contigs.RAST.CDS.2849. MetaNetX MNXR2192.
- ATP + L-fuculose -> ADP + L-Fuculose 1-phosphate + proton in the cytosol. L-fuculokinase (EC 2.7.1.51), no gene assigned. MetaNetX MNXR2193.
- D-Mannose 6-phosphate <-> D-Fructose 6-phosphate in the cytosol. Mannose-6-Phosphate Isomerase (EC 5.3.1.8), encoded by ERR1203941.contigs.RAST.CDS.850. KEGG R01819; MetaNetX MNXR101382.
- Water + mannotriose (beta-1,4) <-> D-Galactose + Melibiose in the cytosol. Alpha-galactosidase (EC 3.2.1.22), encoded by ERR1203941.contigs.RAST.CDS.2498 or ERR1203941.contigs.RAST.CDS.2201. MetaNetX MNXR79744.
- L-Rhamnose <-> L-Rhamnulose in the cytosol. L-rhamnose isomerase (EC 5.3.1.14), encoded by ERR1203941.contigs.RAST.CDS.512. MetaNetX MNXR4630.
- ATP + L-Rhamnulose -> ADP + proton + L-Rhamnulose 1-phosphate in the cytosol. rhamnulokinase (EC 2.7.1.5), encoded by ERR1203941.contigs.RAST.CDS.2857 or ERR1203941.contigs.RAST.CDS.513. MetaNetX MNXR4631.
- Nicotinamide adenine dinucleotide + D-glucitol -> D-Fructose + proton + Nicotinamide adenine dinucleotide - reduced in the cytosol. D-Sorbitol Dehydrogenase (D-Fructose Producing) (EC 1.1.1.14, 1.1.1.15), encoded by ERR1203941.contigs.RAST.CDS.1073. KEGG R00875; MetaNetX MNXR104283.
- ATP + D-Fructose -> ADP + D-Fructose 6-phosphate + proton in the cytosol. Hexokinase (D-Fructose:ATP) (EC 2.7.1.1, 2.7.1.4), encoded by ERR1203941.contigs.RAST.CDS.3643. KEGG R00867; MetaNetX MNXR100614.

Genes: ERR1203941.contigs.RAST.CDS.72, ERR1203941.contigs.RAST.CDS.2283, ERR1203941.contigs.RAST.CDS.3486, ERR1203941.contigs.RAST.CDS.2849, ERR1203941.contigs.RAST.CDS.3643, ERR1203941.contigs.RAST.CDS.850, ERR1203941.contigs.RAST.CDS.2498, ERR1203941.contigs.RAST.CDS.2201, ERR1203941.contigs.RAST.CDS.512, ERR1203941.contigs.RAST.CDS.2857, ERR1203941.contigs.RAST.CDS.513, ERR1203941.contigs.RAST.CDS.511, ERR1203941.contigs.RAST.CDS.1073

Subsystem: Fructose and mannose metabolism